Pathway: Polyketide sugar unit biosynthesis - Halomonas chromatireducens
KEGG pathway hco00523
Organism: Halomonas chromatireducens (Prokaryotes > Bacteria > other Gammaproteobacteria > Halomonas)
Projected from a reference pathway through KEGG orthologs, so not all of it need apply to this organism.
Class: Metabolism > Metabolism of terpenoids and polyketides

Reactions
- dTDP-4-dehydro-beta-L-rhamnose => dTDP-L-rhamnose. dTDP-L-rhamnose + NADP+ <=> dTDP-4-dehydro-beta-L-rhamnose + NADPH + H+ (R02777, EC 1.1.1.133). Catalysed by dTDP-4-dehydrorhamnose reductase: LOKO_00146.
